Aminoacyl-tRNA biosynthesis - Bradyrhizobium pachyrhizi
KEGG pathway bpah00970
Organism: Bradyrhizobium pachyrhizi (Prokaryotes > Bacteria > Alphaproteobacteria > Bradyrhizobium)
Derived from the reference map by orthology, which does not show that the pathway is active here.
Class: Genetic Information Processing > Translation

Reactions:
* L-Tyrosine => L-Tyrosyl-tRNA(Tyr). ATP + L-Tyrosine + tRNA(Tyr) <=> AMP + Diphosphate + L-Tyrosyl-tRNA(Tyr) (R02918, EC 6.1.1.1). Catalysed by tyrosyl-tRNA synthetase: tyrS (QA639_20585).
* L-Alanine => L-Alanyl-tRNA. ATP + L-Alanine + tRNA(Ala) <=> AMP + Diphosphate + L-Alanyl-tRNA (R03038, EC 6.1.1.7). Catalysed by alanyl-tRNA synthetase: alaS (QA639_28020).
* L-Arginine => L-Arginyl-tRNA(Arg). ATP + L-Arginine + tRNA(Arg) <=> AMP + Diphosphate + L-Arginyl-tRNA(Arg) (R03646, EC 6.1.1.19). Catalysed by arginyl-tRNA synthetase: argS (QA639_22025).
* L-Asparaginyl-tRNA(Asn) => L-Aspartyl-tRNA(Asn). L-Asparaginyl-tRNA(Asn) + L-Glutamate + Orthophosphate + ADP <=> L-Aspartyl-tRNA(Asn) + L-Glutamine + ATP + H2O (R04212, EC 6.3.5.6). Catalysed by aspartyl-tRNA(Asn)/glutamyl-tRNA(Gln) amidotransferase subunit A: QA639_27285, QA639_39750, QA639_08450, QA639_15290, gatA (QA639_24940); aspartyl-tRNA(Asn)/glutamyl-tRNA(Gln) amidotransferase subunit B: gatB (QA639_24925); aspartyl-tRNA(Asn)/glutamyl-tRNA(Gln) amidotransferase subunit C: gatC (QA639_24950).
* L-Cysteine => L-Cysteinyl-tRNA(Cys). ATP + L-Cysteine + tRNA(Cys) <=> AMP + Diphosphate + L-Cysteinyl-tRNA(Cys) (R03650, EC 6.1.1.16). Catalysed by cysteinyl-tRNA synthetase: cysS (QA639_18220).
* L-Glutamine => Glutaminyl-tRNA. ATP + L-Glutamine + tRNA(Gln) <=> AMP + Diphosphate + Glutaminyl-tRNA (R03652, EC 6.1.1.18). Catalysed by glutaminyl-tRNA synthetase: QA639_23760.
* Glutaminyl-tRNA => L-Glutamyl-tRNA(Gln). Glutaminyl-tRNA + L-Glutamate + Orthophosphate + ADP <=> L-Glutamyl-tRNA(Gln) + L-Glutamine + ATP + H2O (R03905, EC 6.3.5.7). Catalysed by aspartyl-tRNA(Asn)/glutamyl-tRNA(Gln) amidotransferase subunit A: QA639_27285, QA639_39750, QA639_08450, QA639_15290, gatA; aspartyl-tRNA(Asn)/glutamyl-tRNA(Gln) amidotransferase subunit B: gatB; aspartyl-tRNA(Asn)/glutamyl-tRNA(Gln) amidotransferase subunit C: gatC.
* Glycine => Glycyl-tRNA(Gly). ATP + Glycine + tRNA(Gly) <=> AMP + Diphosphate + Glycyl-tRNA(Gly) (R03654, EC 6.1.1.14). Catalysed by glycyl-tRNA synthetase alpha chain: QA639_31820; glycyl-tRNA synthetase beta chain: glyS (QA639_31815).
* L-Histidine => L-Histidyl-tRNA(His). ATP + L-Histidine + tRNA(His) <=> AMP + Diphosphate + L-Histidyl-tRNA(His) (R03655, EC 6.1.1.21). Catalysed by histidyl-tRNA synthetase: hisS (QA639_07655).
* L-Isoleucine => L-Isoleucyl-tRNA(Ile). ATP + L-Isoleucine + tRNA(Ile) <=> AMP + Diphosphate + L-Isoleucyl-tRNA(Ile) (R03656, EC 6.1.1.5). Catalysed by isoleucyl-tRNA synthetase: ileS (QA639_07540).
* L-Leucine => L-Leucyl-tRNA. ATP + L-Leucine + tRNA(Leu) <=> AMP + Diphosphate + L-Leucyl-tRNA (R03657, EC 6.1.1.4). Catalysed by leucyl-tRNA synthetase: leuS (QA639_01075).
* L-Lysine => L-Lysyl-tRNA. ATP + L-Lysine + tRNA(Lys) <=> AMP + Diphosphate + L-Lysyl-tRNA (R03658, EC 6.1.1.6). Catalysed by lysyl-tRNA synthetase, class I: QA639_39085.
* L-Methionine => L-Methionyl-tRNA. ATP + L-Methionine + tRNA(Met) <=> AMP + Diphosphate + L-Methionyl-tRNA (R03659, EC 6.1.1.10). Catalysed by methionyl-tRNA synthetase: metG (QA639_04950), metG (QA639_22920).
* L-Methionyl-tRNA + 10-Formyltetrahydrofolate <=> Tetrahydrofolate + N-Formylmethionyl-tRNA (R03940, EC 2.1.2.9). Catalysed by methionyl-tRNA formyltransferase: fmt (QA639_03570), QA639_22365.
* L-Phenylalanine => L-Phenylalanyl-tRNA(Phe). ATP + L-Phenylalanine + tRNA(Phe) <=> AMP + Diphosphate + L-Phenylalanyl-tRNA(Phe) (R03660, EC 6.1.1.20). Catalysed by phenylalanyl-tRNA synthetase alpha chain: pheS (QA639_00680); phenylalanyl-tRNA synthetase beta chain: pheT (QA639_00685).
* L-Proline => L-Prolyl-tRNA(Pro). ATP + L-Proline + tRNA(Pro) <=> AMP + Diphosphate + L-Prolyl-tRNA(Pro) (R03661, EC 6.1.1.15). Catalysed by prolyl-tRNA synthetase: QA639_23915.
* L-Serine => L-Seryl-tRNA(Ser). ATP + L-Serine + tRNA(Ser) <=> AMP + Diphosphate + L-Seryl-tRNA(Ser) (R03662, EC 6.1.1.11). Catalysed by seryl-tRNA synthetase: serS (QA639_22065).
* L-Threonine => L-Threonyl-tRNA(Thr). ATP + L-Threonine + tRNA(Thr) <=> AMP + Diphosphate + L-Threonyl-tRNA(Thr) (R03663, EC 6.1.1.3). Catalysed by threonyl-tRNA synthetase: thrS (QA639_26895).
* L-Tryptophan => L-Tryptophanyl-tRNA(Trp). ATP + L-Tryptophan + tRNA(Trp) <=> AMP + Diphosphate + L-Tryptophanyl-tRNA(Trp) (R03664, EC 6.1.1.2). Catalysed by tryptophanyl-tRNA synthetase: trpS (QA639_00140), trpS (QA639_13820).
* L-Valine => L-Valyl-tRNA(Val). ATP + L-Valine + tRNA(Val) <=> AMP + Diphosphate + L-Valyl-tRNA(Val) (R03665, EC 6.1.1.9). Catalysed by valyl-tRNA synthetase: QA639_23190.
* L-Aspartate => L-Aspartyl-tRNA(Asp). tRNA(Asp) + L-Aspartate + ATP <=> L-Aspartyl-tRNA(Asp) + Diphosphate + AMP (R05577, EC 6.1.1.12). Catalysed by aspartyl-tRNA synthetase: aspS (QA639_19820).
* L-Glutamate => L-Glutamyl-tRNA(Glu). tRNA(Glu) + L-Glutamate + ATP <=> L-Glutamyl-tRNA(Glu) + Diphosphate + AMP (R05578, EC 6.1.1.17). Catalysed by glutamyl-tRNA synthetase: gltX (QA639_23765).
* L-Serine => L-Seryl-tRNA(Sec). ATP + L-Serine + tRNA(Sec) <=> AMP + Diphosphate + L-Seryl-tRNA(Sec) (R08218, EC 6.1.1.11). Catalysed by seryl-tRNA synthetase: serS.

Other genes on the map:
* QA639_00495: tRNA-Ala [K14218]
* QA639_05600: tRNA-Ala [K14218]
* QA639_03640: tRNA-Arg [K14219]
* QA639_41455: tRNA-Arg [K14219]
* QA639_39215: tRNA-Gly [K14225]
* QA639_05595: tRNA-Ile [K14227]
* QA639_00620: tRNA-Leu [K14228]
* QA639_37030: tRNA-Leu [K14228]
* QA639_24215: tRNA-Leu [K14228]
* QA639_32320: tRNA-Ile [K14230]
* QA639_04600: tRNA-Phe [K14231]
* QA639_11625: tRNA-Pro [K14232]
* QA639_01430: tRNA-Thr [K14234]
